Organism: Acidobacterium capsulatum ATCC 51196. Proteins placed by automatic annotation (unreviewed entries).

Member: coproporphyrinogen III oxidase (coproporphyrin-forming) (EC 1.3.3.15). Genes: hemG1 (ACP_2434, C1F1C8), hemG2 (ACP_2693, C1F2N3)
  coproporphyrinogen III + 3 O2 = coproporphyrin III + 3 H2O2 [RHEA:43436]

Pathway: protoheme biosynthesis (porphyrin-containing compound metabolism) in Acidobacterium capsulatum ATCC 51196.
